Organism: Myripristis murdjan. Proteins placed by automatic annotation (unreviewed entries).

Sub-pathway: CTP from UDP
Step 2 of 2: CTP synthase (glutamine hydrolyzing) (EC 6.3.4.2). Genes: ctps1a (A0A667XLC0), ctps1b (A0A667XU25)
  UTP + L-glutamine + ATP + H2O = CTP + L-glutamate + ADP + phosphate + 2 H(+) [RHEA:26426]

Pathway: CTP biosynthesis via de novo pathway (pyrimidine metabolism) in Myripristis murdjan.
